Pathway: Monobactam biosynthesis - Citrobacter sp. TSA-1
KEGG pathway cib00261
Organism: Citrobacter sp. TSA-1 (Prokaryotes > Bacteria > Enterobacteria > Citrobacter)
The steps and any description are KEGG's general ones. This genome's genes are matched to them by orthology.
Class: Metabolism > Biosynthesis of other secondary metabolites

Reactions
- L-Aspartate => 4-Phospho-L-aspartate. ATP + L-Aspartate <=> ADP + 4-Phospho-L-aspartate (R00480, EC 2.7.2.4). Catalysed by aspartate kinase: lysC (HF677_010645), lysC (HF677_022180); bifunctional aspartokinase / homoserine dehydrogenase 1: thrA (HF677_019950); bifunctional aspartokinase / homoserine dehydrogenase 2: metL (HF677_022625).
- Sulfate => Adenylyl sulfate. ATP + Sulfate <=> Diphosphate + Adenylyl sulfate (R00529, EC 2.7.7.4). Catalysed by sulfate adenylyltransferase subunit 1: cysN (HF677_004885); sulfate adenylyltransferase subunit 2: cysD (HF677_004880).
- Pyruvate + L-Aspartate 4-semialdehyde => (2S,4S)-4-Hydroxy-2,3,4,5-tetrahydrodipicolinate. L-Aspartate 4-semialdehyde + Pyruvate <=> (2S,4S)-4-Hydroxy-2,3,4,5-tetrahydrodipicolinate + H2O (R10147, EC 4.3.3.7). Catalysed by 4-hydroxy-tetrahydrodipicolinate synthase: dapA (HF677_006645).
- (2S,4S)-4-Hydroxy-2,3,4,5-tetrahydrodipicolinate => 2,3,4,5-Tetrahydrodipicolinate. 2,3,4,5-Tetrahydrodipicolinate + NAD+ + H2O <=> (2S,4S)-4-Hydroxy-2,3,4,5-tetrahydrodipicolinate + NADH + H+ (R04198, EC 1.17.1.8). Catalysed by 4-hydroxy-tetrahydrodipicolinate reductase: dapB (HF677_019760).
- (2S,4S)-4-Hydroxy-2,3,4,5-tetrahydrodipicolinate => 2,3,4,5-Tetrahydrodipicolinate. 2,3,4,5-Tetrahydrodipicolinate + NADP+ + H2O <=> (2S,4S)-4-Hydroxy-2,3,4,5-tetrahydrodipicolinate + NADPH + H+ (R04199, EC 1.17.1.8). Catalysed by 4-hydroxy-tetrahydrodipicolinate reductase: dapB.

Other genes on the map
- asd (HF677_001345): aspartate-semialdehyde dehydrogenase [K00133; EC 1.2.1.11]
